Lipoprotein biosynthesis (diacylglyceryl transfer) in Pelodictyon luteolum DSM 273

Class: Protein modification. Proteins placed by automatic annotation (unreviewed entries).

Member: phosphatidylglycerol--prolipoprotein diacylglyceryl transferase (EC 2.5.1.145). Genes: lgt (Plut_1060, Q3B409)
  L-cysteinyl-[prolipoprotein] + a 1,2-diacyl-sn-glycero-3-phospho-(1'-sn-glycerol) = an S-1,2-diacyl-sn-glyceryl-L-cysteinyl-[prolipoprotein] + sn-glycerol 1-phosphate + H(+) [RHEA:56712]
